Organism: Paenibacillus albicereus. Proteins placed by automatic annotation (unreviewed entries).

Sub-pathway: chorismate from D-erythrose 4-phosphate and phosphoenolpyruvate
Step 2 of 7: 3-dehydroquinate synthase (EC 4.2.3.4). Genes: aroB (HGI30_10145, A0A6H2GWS1)
  7-phospho-2-dehydro-3-deoxy-D-arabino-heptonate = 3-dehydroquinate + phosphate [RHEA:21968]
Step 3 of 7: 3-dehydroquinate dehydratase (EC 4.2.1.10). Genes: aroQ (HGI30_09565, A0A6H2GWN3)
  3-dehydroquinate = 3-dehydroshikimate + H2O [RHEA:21096]
Step 4 of 7: shikimate dehydrogenase (NADP(+)) (EC 1.1.1.25). Genes: aroE (HGI30_14500, A0A6H2H402)
  shikimate + NADP(+) = 3-dehydroshikimate + NADPH + H(+) [RHEA:17737]
Step 5 of 7: shikimate kinase (EC 2.7.1.71). Genes: aroK (HGI30_13170, A0A6H2GYC5)
  shikimate + ATP = 3-phosphoshikimate + ADP + H(+) [RHEA:13121]
Step 6 of 7: 3-phosphoshikimate 1-carboxyvinyltransferase (EC 2.5.1.19). Genes: aroA (HGI30_13165, A0A6H2GYJ4)
  3-phosphoshikimate + phosphoenolpyruvate = 5-O-(1-carboxyvinyl)-3-phosphoshikimate + phosphate [RHEA:21256]
Step 7 of 7: chorismate synthase (EC 4.2.3.5). Genes: aroC (HGI30_10140, A0A6H2GWV4)
  5-O-(1-carboxyvinyl)-3-phosphoshikimate = chorismate + phosphate [RHEA:21020]

Pathway: chorismate biosynthesis (metabolic intermediate biosynthesis) in Paenibacillus albicereus.
